# LOC105040235 targets

Organism: Elaeis guineensis
Source: PlantRegMap
Method: promoter scan with the factor's binding motif, no further support

Genes with the motif in their promoter (234):
LOC105050255, LOC105047822, LOC105051537, LOC105046024, LOC105041758, LOC105051048, LOC105040065, LOC105061165, LOC105037523, LOC105060782, LOC105044458, LOC105042583, LOC105048507, LOC105059503, LOC105050811, LOC105059103, LOC105048754, LOC105056873, LOC105032935, LOC105060979, LOC105049585, LOC105053183, LOC105060942, TRNAE-CUC, LOC105033427,
LOC105060316, LOC105043931, LOC105040089, LOC105049125, LOC105040720, LOC105051762, LOC105044593, LOC105056912, LOC105050192, LOC105044948, LOC105048963, LOC105033464, LOC105046446, LOC105047578, LOC105058741, LOC105049439, LOC105046691, LOC105041842, LOC105041278, LOC105041217, LOC105057467, LOC105052471, LOC105034564, LOC105049846, LOC105033927,
LOC105035352, LOC105059423, LOC105052194, LOC105043164, LOC105056972, LOC105036451, LOC105041220, LOC105044433, LOC105054531, LOC105055341, ndhE, LOC105055581, LOC105059354, LOC105052901, LOC105040479, LOC105052064, LOC105049578, LOC105053056, LOC105040784, LOC105042905, LOC105044447, LOC105048026, LOC105032325, LOC105047933, LOC105052193,
LOC105037347, LOC105041968, LOC105039352, LOC105042163, LOC105042851, LOC105055601, LOC105041492, LOC105050150, LOC105046917, LOC105058685, LOC105038947, LOC105039157, LOC105038316, LOC105057896, LOC105057687, LOC105039350, LOC105034702, LOC105036038, LOC105045323, LOC105059007, LOC105060024, LOC105034583, LOC105053077, LOC105055553, LOC105056760,
LOC105034802, LOC105032508, LOC105043012, LOC105054962, LOC105051682, LOC105060258, LOC105054725, LOC105041292, LOC105055808, LOC105052267, LOC105049373, LOC105043906, LOC105048065, LOC105047312, LOC105061106, LOC105035262, LOC105036280, LOC105032652, LOC105047251, LOC105040069, LOC105037115, LOC105058090, LOC105038964, LOC105042533, LOC105034863,
LOC105054157, LOC105034605, LOC105043081, LOC105033213, LOC105047255, LOC105058788, LOC105053730, LOC105056611, LOC105048883, LOC105035390, LOC105033491, LOC105047869, LOC105046771, LOC105057332, LOC105052598, LOC105057375, LOC105034387, LOC105057259, LOC105034333, LOC105041909, LOC105057024, LOC105037014, LOC105033350, LOC105040156, LOC105055171,
LOC105034332, LOC105056117, LOC105032051, LOC105050093, LOC105048470, LOC105054065, LOC105056007, LOC105051578, LOC105033889, LOC105046763, LOC105046027, LOC105049077, LOC105037753, LOC105060635, LOC105053068, LOC105059126, LOC105039159, LOC105050730, LOC105035529, LOC105053605, LOC105042684, LOC105057084, LOC105058203, LOC105046393, LOC105042563,
LOC105056839, LOC105036587, LOC105058351, LOC105053307, TRNAT-UGU, LOC105060879, LOC105053020, LOC105047280, LOC105044428, LOC105039008, LOC105039490, LOC105051040, LOC105039728, LOC105056460, LOC105045334, LOC105046680, LOC105043920, LOC105047040, LOC105046735, LOC105057244, LOC105036156, LOC105057837, LOC105034453, LOC105056761, LOC105042572,
LOC105034742, LOC105055605, LOC105042006, LOC105050046, LOC105050855, LOC105043748, LOC105045807, LOC105044238, LOC105034331, LOC105042650, LOC105032089, LOC105036839, LOC105043097, LOC105056883, LOC105033157, LOC105034959, LOC105061032, LOC105055648, LOC105043050, LOC105055031, LOC105046870, LOC105042024, LOC105051790, LOC105045703, LOC105038039,
LOC105049410, LOC105036711, LOC105032039, LOC105047448, LOC105056384, LOC105042538, LOC105042868, LOC105054351, LOC105033141

Product: transcription factor NIGTH1
